RHO GTPases Activate WASPs and WAVEs

Organism: Mus musculus
Source: Reactome R-MMU-5663213

Inferred computationally, by protein orthology, from the curated human pathway; names of forms and residue numbers follow that pathway's proteins.

PMID: 24969695

Part of: RHO GTPase Effectors

Steps, following the curated links (steps without a link are placed after those that make their inputs):

Reaction 1: RAC1:GTP and PIP3 bind WAVE Regulatory Complex (WRC)
PIP3 [plasma membrane] + BAIAP2 [cytosol] + WAVE Regulatory Complex [cytosol] + Rac1:GTP [plasma membrane] => WRC:IRSp53/58:RAC1:GTP:PIP3 [plasma membrane]
Where:
  PIP3 = 1-phosphatidyl-1D-myo-inositol 3,4,5-trisphosphate(7-)
  WAVE Regulatory Complex = complex of ABI, BRK1, Nckap1l, WAVEs, CYFIP1,CYFIP2, NCKAP1
  ABI = any of ABI1, ABI2
  WAVEs = any of WASF2, WASF1, WASF3
  CYFIP1,CYFIP2 = any of CYFIP1, CYFIP2
  Rac1:GTP = complex of GTP, Rac1
  WRC:IRSp53/58:RAC1:GTP:PIP3 = complex of BAIAP2, PIP3, WAVE Regulatory Complex, Rac1:GTP
PMID: 9843499, 16702231, 19917258, 17164293, 21107423, 17183359, 17477841, 19206172
Follows, from another pathway: DOCK180:ELMO exchanges GTP for GDP, activating RAC1 (in VEGFA-VEGFR2 Pathway); VEGFA dimer:p-6Y-VEGFR2 dimer:PI3K phosphorylates PIP2 to PIP3 (in VEGFA-VEGFR2 Pathway); VAV exchanges GTP for GDP on RAC1, activating it (in VEGFA-VEGFR2 Pathway); Activation of RAC1 by the PXN:CRK complex (in PTK6 Regulates RHO GTPases, RAS GTPase and MAP kinases)
Followed by: step 2

Reaction 2: ABL phosphorylates WAVEs
WRC:IRSp53/58:RAC1:GTP:PIP3 [plasma membrane] + 3 ATP [cytosol] => p-Y-WRC:IRSp53/58:RAC1:GTP:PIP3 [plasma membrane] + 3 ADP [cytosol]
Enzyme or catalyst: ABL1 [cytosol], protein tyrosine kinase activity (EC 2.7.10.2)
Where:
  p-Y-WRC:IRSp53/58:RAC1:GTP:PIP3 = complex of BAIAP2, PIP3, Rac1:GTP, p-Y-WRC
  p-Y-WRC = complex of ABI, p-Y-WAVE, BRK1, Nckap1l, CYFIP1,CYFIP2, NCKAP1
  p-Y-WAVE = any of phospho-Wasf2 {O4'-phospho-L-tyrosine at 150}, phospho-Wasf1 {O4'-phospho-L-tyrosine at 151}, phospho-Wasf3 {O4'-phospho-L-tyrosine at 151}
PMID: 21107423, 15657136
Followed by: step 3

Reaction 3: p-ERK phosphorylates WAVEs and ABI
p-Y-WRC:IRSp53/58:RAC1:GTP:PIP3 [plasma membrane] + 8 ATP [cytosol] => p-Y,S,T-WRC:IRSp53/58:RAC1:GTP:PIP3 [cytosol] + 8 ADP [cytosol]
Enzyme or catalyst: p-ERK dimer [cytosol], protein serine/threonine kinase activity (EC 2.7.11.-)
Where:
  p-Y,S,T-WRC:IRSp53/58:RAC1:GTP:PIP3 = complex of p-Y,S,T-WRC, BAIAP2, PIP3, Rac1:GTP
  p-Y,S,T-WRC = complex of BRK1, p-Y,S,T-WAVE, Nckap1l, CYFIP1,CYFIP2, NCKAP1, p-ABI
  p-Y,S,T-WAVE = any of phospho-Wasf2 {O-phospho-L-serine at 343, O-phospho-L-threonine at 346, O4'-phospho-L-tyrosine at 150}, phospho-Wasf1 {O4'-phospho-L-tyrosine at 151, O-phospho-L-serine, O-phospho-L-threonine}, phospho-Wasf3 {O4'-phospho-L-tyrosine at 151, O-phospho-L-serine, O-phospho-L-threonine}
  p-ABI = any of phospho-Abi1, phospho-Abi2
  phospho-Abi1: with O-phospho-L-serine at 183, O-phospho-L-serine at 216, O-phospho-L-serine at 225, O-phospho-L-serine at 392, O-phospho-L-serine at 410
  phospho-Abi2: with O-phospho-L-serine at 183, O-phospho-L-serine at 216, O-phospho-L-serine at 227, O-phospho-L-serine at 416
  p-ERK dimer = any of p-T202, Y204 MAPK3 dimer, p-T185,Y187 MAPK1 dimer
  p-T202, Y204 MAPK3 dimer = complex of 2 p-T202,Y204-MAPK3 (Mapk3)
  p-T202,Y204-MAPK3 (Mapk3): with O-phospho-L-threonine at 202, O4'-phospho-L-tyrosine at 204
  p-T185,Y187 MAPK1 dimer = complex of 2 p-T185,Y187-MAPK1 (Mapk1)
  p-T185,Y187-MAPK1 (Mapk1): with O-phospho-L-threonine at 185, O4'-phospho-L-tyrosine at 187
PMID: 21107423, 17202194, 21419341, 15657136

Reaction 4: (WASPs, WAVE):G-actin:ARP2/3 binds F-actin
WAVE2, WASP, N-WASP:ARP2/3 complex:G-actin + F-actin => Mother filament:branching complex
Location: cytosol
Where:
  WAVE2, WASP, N-WASP:ARP2/3 complex:G-actin = complex of ARP2/3 complex (ATP bound), WAVE2, WASP, N-WASP, G-actin
  ARP2/3 complex (ATP bound) = complex of ARPC1A, ARPC2, ACTR2:ATP, ARPC5, ARPC1B, ACTR3:ATP, ARPC4, ARPC3
  ACTR2:ATP = complex of ATP, ACTR2
  ACTR3:ATP = complex of ATP, ACTR3
  WAVE2, WASP, N-WASP = any of CDC42:GTP:p-Y-WASP/p-Y-WASL:WIP:SH3 proteins, p-Y,S,T-WRC:IRSp53/58:RAC1:GTP:PIP3, p-Y-WRC:IRSp53/58:RAC1:GTP:PIP3
  CDC42:GTP:p-Y-WASP/p-Y-WASL:WIP:SH3 proteins = complex of Cdc42:GTP, Ghost homologue of p-Y291-WASP/p-Y256-N-WASP, SH3 domain proteins, PIP2, WIP family proteins
  Cdc42:GTP = complex of GTP, Cdc42
  SH3 domain proteins = any of GRB2-1, NCK1, Nckipsd
  PIP2 = 1-phosphatidyl-1D-myo-inositol 4,5-bisphosphate(5-)
  WIP family proteins = any of WIPF1, WIPF3
  G-actin = complex of actin, cytoplasmic, ATP
  actin, cytoplasmic = any of Actb, Actg1(1-375)
  Mother filament:branching complex = complex of WAVE2, WASP, N-WASP:ARP2/3 complex:G-actin, F-actin
PMID: 10801131, 11741539, 18391171, 9600938, 21093244, 10878802, 15040784, 11231582, 17477841, 12743368, 16262445
Followed by: step 5

Reaction 5: Detachment of WASP/WAVE
Mother filament:branching complex => WAVE2, WASP, N-WASP + Mother filament:ARP2/3:actin:ADP
Location: cytosol
Where:
  Mother filament:ARP2/3:actin:ADP = complex of ARP2/3 complex (ATP bound), Actin:ADP, F-actin
  Actin:ADP = complex of actin, cytoplasmic, ADP
PMID: 16880808, 12743368
Followed by: step 6

Reaction 6: Branching and elongation of mother and daughter filaments
Mother filament:ARP2/3:actin:ADP + 3 G-actin => Mother filament:branching complex:daughter filament
Location: cytosol
Where:
  Mother filament:branching complex:daughter filament = complex of ARP2/3 complex (ATP bound), 2 F-actin
PMID: 18391171, 15040784
Leads on, in another pathway, to: Extension of pseudopodia by myosin-X in a PI3K dependent manner (in Regulation of actin dynamics for phagocytic cup formation)

Reaction 7: Src phosphorylate WASP,N-WASP
2 ATP [cytosol] + CDC42:GTP:WASP/N-WASP:WIP:SH3 proteins [plasma membrane] => 2 ADP [cytosol] + CDC42:GTP:p-Y-WASP/p-Y-WASL:WIP:SH3 proteins [plasma membrane]
Enzyme or catalyst: Src-kinases [cytosol], protein tyrosine kinase activity (EC 2.7.10.2)
Where:
  CDC42:GTP:WASP/N-WASP:WIP:SH3 proteins = complex of Cdc42:GTP, SH3 domain proteins, Ghost homologue of WASP/N-WASP, PIP2, WIP family proteins
  Src-kinases = any of PTK2, Btk
PMID: 12235133, 14676198, 17183359

Participating genes (33): Abi1, Abi2, Abl1, Actb, Actg1, Actr2, Actr3, Arpc1a, Arpc1b, Arpc2, Arpc3, Arpc4, Arpc5, Baiap2, Brk1, Btk, Cdc42, Cyfip1, Cyfip2, Grb2, Mapk1, Mapk3, Nck1, Nckap1, Nckap1l, Nckipsd, Ptk2, Rac1, Wasf1, Wasf2, Wasf3, Wipf1, Wipf3